Menaquinone biosynthesis in Sphingobium yanoikuyae ATCC 51230

Class: Quinol/quinone metabolism. Proteins placed by automatic annotation (unreviewed entries).

Sub-pathway: menaquinol from 1,4-dihydroxy-2-naphthoate
Step 2 of 2: demethylmenaquinone methyltransferase (EC 2.1.1.163); 2-methoxy-6-polyprenyl-1,4-benzoquinol methylase (EC 2.1.1.201). Genes: ubiE (HMPREF9718_02953, K9DD78)
  a 2-demethylmenaquinol + S-adenosyl-L-methionine = a menaquinol + S-adenosyl-L-homocysteine + H(+) [RHEA:42640]
  a 2-methoxy-6-(all-trans-polyprenyl)benzene-1,4-diol + S-adenosyl-L-methionine = a 5-methoxy-2-methyl-3-(all-trans-polyprenyl)benzene-1,4-diol + S-adenosyl-L-homocysteine + H(+) [RHEA:28286]
